Isoleucine, leucine, valine biosynthesis in Paenarthrobacter aurescens TC1 ATCC BAA-1386

Genome GCF_000014925.1 (Actinomycetota); 10 of 11 orthologous groups present.

- IlvA, Threonine deaminase (COG1171; EC 4.3.1.19): AAUR_RS06395 (WP_011774013.1, 412 aa), AAUR_RS18585 (WP_011776337.1, 309 aa)
- IlvB, Acetolactate synthase large subunit (COG0028; EC 2.2.1.6): AAUR_RS01215 (WP_011773012.1, 558 aa), AAUR_RS01775 (WP_011773120.1, 606 aa), AAUR_RS03715 (WP_011773494.1, 539 aa), AAUR_RS05295 (WP_011773794.1, 567 aa), AAUR_RS09635 (WP_011774621.1, 555 aa), AAUR_RS10020 (WP_011774699.1, 582 aa), AAUR_RS12515 (WP_011775175.1, 634 aa)
- IlvH, Acetolactate synthase small subunit (COG0440; EC 2.2.1.6): AAUR_RS12510 (WP_011775174.1, 170 aa)
- IlvC, Ketol-acid reductoisomerase (COG0059; EC 1.1.1.86): AAUR_RS12505 (WP_014922112.1, 341 aa)
- IlvD, Dihydroxyacid dehydratase (COG0129; EC 4.2.1.9): AAUR_RS01770 (WP_011773119.1, 620 aa), AAUR_RS12520 (WP_011775176.1, 573 aa)
- LeuA, Isopropylmalate synthase (COG0119; EC 2.3.3.13): AAUR_RS11095 (WP_011774910.1, 579 aa), AAUR_RS20700 (WP_011776739.1, 325 aa)
- LeuC, 3-isopropylmalate dehydratase large subunit (COG0065; EC 4.2.1.33): AAUR_RS12400 (WP_011775154.1, 483 aa)
- LeuD, 3-isopropylmalate dehydratase small subunit (COG0066; EC 4.2.1.33): AAUR_RS12395 (WP_011775153.1, 202 aa)
- IlvE, Branched-chain amino acid aminotransferase (COG0115; EC 2.6.1.42): AAUR_RS12455 (WP_011775163.1, 370 aa), AAUR_RS18235 (WP_011776267.1, 313 aa)
- AspB, Alanine aminotransferase (COG0436; EC 2.6.1.2): AAUR_RS07815 (WP_193352640.1, 384 aa), AAUR_RS09715 (WP_014921745.1, 399 aa), AAUR_RS12340 (WP_051025093.1, 407 aa), AAUR_RS13955 (WP_011775448.1, 382 aa), AAUR_RS14040 (WP_011775464.1, 406 aa), AAUR_RS14805 (WP_011775612.1, 409 aa), AAUR_RS18055 (WP_043806365.1, 416 aa), AAUR_RS19490 (WP_011776510.1, 402 aa)
Not found in this genome: TyrB (COG1448)
